Biotin metabolism - Methanothermobacter thermautotrophicus
KEGG pathway mth00780
Organism: Methanothermobacter thermautotrophicus (Prokaryotes > Archaea > Methanobacteriota > Methanothermobacter)
Derived from the reference map by orthology, which does not show that the pathway is active here.
Class: Metabolism > Metabolism of cofactors and vitamins

Biotin (vitamin H or vitamin B7) is the essential cofactor of biotin-dependent carboxylases, such as pyruvate carboxylase and acetyl-CoA carboxylase. Mammals cannot synthesize biotin, while in bacteria, fungi, and plants it is synthesized from pimelate thioester through different pathways. In E. coli and many organisms, pimelate thioester is derived from malonyl-ACP. The pathway starts with the methylation to malonyl-ACP methyl ester, followed by the fatty acid chain elongation cycle to form pimeloyl-ACP methyl ester, which is then demethylated to form pimeloyl-ACP. Pimeloyl-ACP is converted to biotin through the final four steps in the biotin bicyclic ring assembly, which are conserved among biotin-producing organisms. In B. subtilis, biotin is derived from pimeloyl-ACP formed by oxidative cleavage of long-chain acyl-ACPs. Some bacteria synthesize biotin from pimeloyl-CoA derived from pimelate. Biotin is covalently attached to biotin-dependent carboxylase by biotin protein ligase, also known as holocarboxylase synthase in mammals, to form an active holocarboxylase. After degradation of the biotinylated carboxylase into biocytin, it is further degraded by biotinidase to release free biotin, which is recycled in holocarboxylase synthesis. Biotin is catabolized by beta-oxidation of the valeric acid side chain or oxidation of sulfur in the heterocyclic ring.

## Reactions
- Biotin => Biotinyl-5'-AMP. ATP + Biotin <=> Diphosphate + Biotinyl-5'-AMP (R01074, EC 6.3.4.15). Catalysed by BirA family transcriptional regulator, biotin operon repressor / biotin---[acetyl-CoA-carboxylase] ligase: MTH_1916.
- Biotinyl-5'-AMP => Holo-[carboxylase]. Biotinyl-5'-AMP + Apo-[carboxylase] <=> AMP + Holo-[carboxylase] (R05145, EC 6.3.4.15). Catalysed by BirA family transcriptional regulator, biotin operon repressor / biotin---[acetyl-CoA-carboxylase] ligase: MTH_1916.
